A KEGG organism pathway
Organism: Metamycoplasma cloacale (Prokaryotes > Bacteria > Mycoplasmatota > Metamycoplasma)
The steps and any description are KEGG's general ones. This genome's genes are matched to them by orthology.

Genes:
* DK849_02855: excinuclease ABC subunit UvrA [K03701]
* DK849_00465: excinuclease ABC subunit UvrB [K03702]
* DK849_01065: hypothetical protein [K03703]
* DK849_00310: ATP-dependent DNA helicase [K03657; EC 5.6.2.4]
* DK849_01900: NAD-dependent DNA ligase LigA [K01972; EC 6.5.1.2]

This pathway is Nucleotide excision repair - Metamycoplasma cloacale.
KEGG pathway mclo03420
Class: Genetic Information Processing > Replication and repair

Nucleotide excision repair (NER) is a mechanism to recognize and repair bulky DNA damage caused by compounds, environmental carcinogens, and exposure to UV-light. In humans hereditary defects in the NER pathway are linked to at least three diseases: xeroderma pigmentosum (XP), Cockayne syndrome (CS), and trichothiodystrophy (TTD). The repair of damaged DNA involves at least 30 polypeptides within two different sub-pathways of NER known as transcription-coupled repair (TCR-NER) and global genome repair (GGR-NER). TCR refers to the expedited repair of lesions located in the actively transcribed strand of genes by RNA polymerase II (RNAP II). In GGR-NER the first step of damage recognition involves XPC-hHR23B complex together with XPE complex (in prokaryotes, uvrAB complex). The following steps of GGR-NER and TCR-NER are similar.
